Pathway: Ether lipid metabolism - Piliocolobus tephrosceles (Ugandan red Colobus)
KEGG pathway pteh00565
Organism: Piliocolobus tephrosceles (Ugandan red Colobus) (Eukaryotes > Animals > Mammals > Primates)
Derived from the reference map by orthology, which does not show that the pathway is active here.
Class: Metabolism > Lipid metabolism

## Sulfoglycolipids biosynthesis, ceramide/1-alkyl-2-acylglycerol => sulfatide/seminolipid (module M00067, complete in this genome)
1. N-Acylsphingosine => Galactosylceramide. UDP-alpha-D-galactose + N-Acylsphingosine <=> UDP + Galactosylceramide (R01500, EC 2.4.1.47). Catalysed by ceramide galactosyltransferase: UGT8 (111547934).
2. Galactosylceramide => Sulfatide. 3'-Phosphoadenylyl sulfate + Galactosylceramide <=> Adenosine 3',5'-bisphosphate + Sulfatide (R04017, EC 2.8.2.11). Catalysed by galactosylceramide sulfotransferase: GAL3ST1 (111521836).
3. New starting compound: 1-Alkyl-2-acylglycerol => Galactosyl-1-alkyl-2-acylglycerol. 1-Alkyl-2-acylglycerol + UDP-alpha-D-galactose <=> Galactosyl-1-alkyl-2-acylglycerol + UDP (R10804, EC 2.4.1.47). Catalysed by ceramide galactosyltransferase: UGT8.
4. Galactosyl-1-alkyl-2-acylglycerol => Seminolipid. 3'-Phosphoadenylyl sulfate + Galactosyl-1-alkyl-2-acylglycerol <=> Adenosine 3',5'-bisphosphate + Seminolipid (R10805, EC 2.8.2.11). Catalysed by galactosylceramide sulfotransferase: GAL3ST1.

## Further reactions
* 1-(1-Alkenyl)-sn-glycero-3-phosphocholine => sn-Glycero-3-phosphocholine. 1-(1-Alkenyl)-sn-glycero-3-phosphocholine + H2O <=> Aldehyde + sn-Glycero-3-phosphocholine (R02745, EC 3.3.2.2). Catalysed by alkenylglycerophosphocholine hydrolase: TMEM86B (111521208), TMEM86A (111555063).
* sn-Glycero-3-phosphoethanolamine => 1-(1-Alkenyl)-sn-glycero-3-phosphoethanolamine. 1-(1-Alkenyl)-sn-glycero-3-phosphoethanolamine + H2O <=> Aldehyde + sn-Glycero-3-phosphoethanolamine (R03415, EC 3.3.2.2). Catalysed by alkenylglycerophosphocholine hydrolase: TMEM86B, TMEM86A.
* 1-(1-Alkenyl)-sn-glycero-3-phosphoethanolamine => O-1-Alk-1-enyl-2-acyl-sn-glycero-3-phosphoethanolamine. Acyl-CoA + 1-(1-Alkenyl)-sn-glycero-3-phosphoethanolamine <=> CoA + O-1-Alk-1-enyl-2-acyl-sn-glycero-3-phosphoethanolamine (R04413, EC 2.3.1.121). Catalysed by lysophospholipid acyltransferase: LPCAT4 (111554609).
* O-1-Alk-1-enyl-2-acyl-sn-glycero-3-phosphoethanolamine => 1-(1-Alkenyl)-sn-glycero-3-phosphoethanolamine. O-1-Alk-1-enyl-2-acyl-sn-glycero-3-phosphoethanolamine + H2O <=> 1-(1-Alkenyl)-sn-glycero-3-phosphoethanolamine + Carboxylate (R07379, EC 3.1.1.4). Catalysed by secretory phospholipase A2: PLA2G3 (111521818), PLA2G12B (111537768), PLA2G1B (111543025), PLA2G2E (111547497), PLA2G2F (111547502), PLA2G2C (111547503), PLA2G5 (111547547), PLA2G2A (111547739), PLA2G2D (111547789), PLA2G12A (111547888); phospholipase B1, membrane-associated: PLB1 (111546017); cytosolic phospholipase A2: PLA2G4C (111520161), PLA2G4E (111531132), PLA2G4B (111531141), PLA2G4D (111531158), 111534477, PLA2G4A (111536920), 113224231; calcium-independent phospholipase A2: PLA2G6 (111549021); HRAS-like suppressor 3: PLAAT2 (111522282), PLAAT3 (111522283).
* 1-(1-Alkenyl)-sn-glycero-3-phosphoethanolamine => 1-(1-Alkenyl)-sn-glycerol. 1-(1-Alkenyl)-sn-glycero-3-phosphoethanolamine + H2O <=> 1-(1-Alkenyl)-sn-glycerol + Ethanolamine phosphate (R07380, EC 3.1.4.-). Catalysed by ectonucleotide pyrophosphatase/phosphodiesterase family member 6: ENPP6 (111548474).
* 1-(1-Alkenyl)-sn-glycero-3-phosphoethanolamine => 1-(1-Alkenyl)-sn-glycero-3-phosphate. 1-(1-Alkenyl)-sn-glycero-3-phosphoethanolamine + H2O <=> 1-(1-Alkenyl)-sn-glycero-3-phosphate + Ethanolamine (R07388, EC 3.1.4.39). Catalysed by ectonucleotide pyrophosphatase/phosphodiesterase family member 2: ENPP2 (111551003); lysophospholipase D: GDPD3 (111525732), GDPD1 (111537648).
* O-1-Alk-1-enyl-2-acyl-sn-glycero-3-phosphoethanolamine <=> 1-Alkenyl-2-acylglycerol. O-1-Alk-1-enyl-2-acyl-sn-glycero-3-phosphoethanolamine + CMP <=> 1-Alkenyl-2-acylglycerol + CDP-ethanolamine (R07384, EC 2.7.8.1). Catalysed by ethanolaminephosphotransferase: SELENOI (111554463); choline/ethanolamine phosphotransferase: CEPT1 (111555995).
* O-1-Alk-1-enyl-2-acyl-sn-glycero-3-phosphoethanolamine => 2-Acyl-1-(1-alkenyl)-sn-glycero-3-phosphate. O-1-Alk-1-enyl-2-acyl-sn-glycero-3-phosphoethanolamine + H2O <=> 2-Acyl-1-(1-alkenyl)-sn-glycero-3-phosphate + Ethanolamine (R07385, EC 3.1.4.4). Catalysed by phospholipase D1/2: PLD2 (111521351), PLD1 (111543478); phospholipase D3/4: PLD4 (111538342), PLD3 (111553956).
* 1-Alkyl-2-acetyl-sn-glycerol => 2-Acetyl-1-alkyl-sn-glycero-3-phosphocholine. CDP-choline + 1-Alkyl-2-acetyl-sn-glycerol <=> CMP + 2-Acetyl-1-alkyl-sn-glycero-3-phosphocholine (R04321, EC 2.7.8.2). Catalysed by diacylglycerol cholinephosphotransferase: CHPT1 (111522939); choline/ethanolamine phosphotransferase: CEPT1.
* 2-Acetyl-1-alkyl-sn-glycero-3-phosphocholine => 1-Organyl-2-lyso-sn-glycero-3-phosphocholine. 2-Acetyl-1-alkyl-sn-glycero-3-phosphocholine + H2O <=> 1-Organyl-2-lyso-sn-glycero-3-phosphocholine + Acetate (R04452, EC 3.1.1.47). Catalysed by platelet-activating factor acetylhydrolase: PLA2G7 (111543117), PAFAH2 (111547528); platelet-activating factor acetylhydrolase IB subunit alpha: PAFAH1B1 (111521366); platelet-activating factor acetylhydrolase IB subunit beta/gamma: PAFAH1B2 (111540185), PAFAH1B3 (111554098).
* 1-Organyl-2-lyso-sn-glycero-3-phosphocholine => 2-Acetyl-1-alkyl-sn-glycero-3-phosphocholine. Acetyl-CoA + 1-Organyl-2-lyso-sn-glycero-3-phosphocholine <=> CoA + 2-Acetyl-1-alkyl-sn-glycero-3-phosphocholine (R03437, EC 2.3.1.67). Catalysed by lysophosphatidylcholine acyltransferase / lyso-PAF acetyltransferase: LPCAT1 (111528327), LPCAT2 (111541253); lysophospholipid acyltransferase: LPCAT4.
* 1-Organyl-2-lyso-sn-glycero-3-phosphocholine => 1-Radyl-2-acyl-sn-glycero-3-phosphocholine. Acyl-CoA + 1-Organyl-2-lyso-sn-glycero-3-phosphocholine <=> CoA + 1-Radyl-2-acyl-sn-glycero-3-phosphocholine (R03438, EC 2.3.1.23). Catalysed by lysophosphatidylcholine acyltransferase / lyso-PAF acetyltransferase: LPCAT1, LPCAT2.
* 1-Radyl-2-acyl-sn-glycero-3-phosphocholine => 1-Organyl-2-lyso-sn-glycero-3-phosphocholine. 1-Radyl-2-acyl-sn-glycero-3-phosphocholine + H2O <=> 1-Organyl-2-lyso-sn-glycero-3-phosphocholine + Carboxylate (R07387, EC 3.1.1.4). Catalysed by secretory phospholipase A2: PLA2G3, PLA2G12B, PLA2G1B, PLA2G2E, PLA2G2F, PLA2G2C, PLA2G5, PLA2G2A, PLA2G2D, PLA2G12A; phospholipase B1, membrane-associated: PLB1; cytosolic phospholipase A2: PLA2G4C, PLA2G4E, PLA2G4B, PLA2G4D, 111534477, PLA2G4A, 113224231; calcium-independent phospholipase A2: PLA2G6; HRAS-like suppressor 3: PLAAT2, PLAAT3.
* 2-Acyl-1-alkyl-sn-glycero-3-phosphate => 1-Alkyl-2-acylglycerol. 2-Acyl-1-alkyl-sn-glycero-3-phosphate + H2O <=> 1-Alkyl-2-acylglycerol + Orthophosphate (R04162, EC 3.1.3.4). Catalysed by phospholipid phosphatase: PLPP3 (111523286), PLPP2 (111528880), 111533512, PLPP1 (111541632).
* 1-Alkyl-2-acylglycerol => 1-Alkyl-2-acylglycerophosphoethanolamine. CDP-ethanolamine + 1-Alkyl-2-acylglycerol <=> CMP + 1-Alkyl-2-acylglycerophosphoethanolamine (R06364, EC 2.7.8.1). Catalysed by ethanolaminephosphotransferase: SELENOI; choline/ethanolamine phosphotransferase: CEPT1.
* 1-Alkyl-2-acylglycerophosphoethanolamine => O-1-Alk-1-enyl-2-acyl-sn-glycero-3-phosphoethanolamine. 1-Alkyl-2-acylglycerophosphoethanolamine + 2 Ferrocytochrome b5 + Oxygen + 2 H+ <=> O-1-Alk-1-enyl-2-acyl-sn-glycero-3-phosphoethanolamine + 2 Ferricytochrome b5 + 2 H2O (R04571, EC 1.14.19.77). Catalysed by plasmanylethanolamine desaturase: PEDS1 (111521037).
* 1-Alkyl-2-acylglycerol => 1-Radyl-2-acyl-sn-glycero-3-phosphocholine. 1-Alkyl-2-acylglycerol + CDP-choline <=> 1-Radyl-2-acyl-sn-glycero-3-phosphocholine + CMP (R07389, EC 2.7.8.2). Catalysed by diacylglycerol cholinephosphotransferase: CHPT1; choline/ethanolamine phosphotransferase: CEPT1.
* Acylglycerone phosphate => O-Alkylglycerone phosphate. Acylglycerone phosphate + Long-chain alcohol <=> O-Alkylglycerone phosphate + Long-chain acid anion (R04311, EC 2.5.1.26). Catalysed by alkyldihydroxyacetonephosphate synthase: AGPS (111542766).

## Modules complete in this genome
* Sulfoglycolipids biosynthesis, ceramide/1-alkyl-2-acylglycerol => sulfatide/seminolipid (M00067)
